Organism: Tribonema minus. Proteins placed by automatic annotation (unreviewed entries).

Other members. Genes: JKP88DRAFT_200058 (A0A836CC51), JKP88DRAFT_258086 (A0A836CE79)

Pathway: biotin biosynthesis (cofactor biosynthesis) in Tribonema minus.
